# Phytohormone action > abscisic acid > transport

Organism: Tarenaya hassleriana
Source: MapMan bin assignment (PLAZA 5.0)

Phytohormone action > abscisic acid > transport > abscisic acid transporter (AIT) (4):
- THA.LOC104808808
- THA.LOC104818239
- THA.LOC104822095
- THA.LOC104823077

Phytohormone action > abscisic acid > transport > abscisic acid transporter (ABCG31) (2):
- THA.LOC104800735
- THA.LOC104801533

Identifier: 11.1.4
Parent bin: Phytohormone action > abscisic acid
Child terms with annotated genes: Phytohormone action > abscisic acid > transport > abscisic acid transporter (AIT) (4); Phytohormone action > abscisic acid > transport > abscisic acid transporter (ABCG31) (2)
